L-histidine biosynthesis in Dyella telluris

Class: Amino-acid biosynthesis. Proteins placed by automatic annotation (unreviewed entries).

Sub-pathway: L-histidine from 5-phospho-alpha-D-ribose 1-diphosphate
Step 1 of 9: ATP phosphoribosyltransferase (EC 2.4.2.17). Genes: hisG (H8F01_01205, A0A7G8Q4W8)
  1-(5-phospho-beta-D-ribosyl)-ATP + diphosphate = 5-phospho-alpha-D-ribose 1-diphosphate + ATP [RHEA:18473]
Step 3 of 9: phosphoribosyl-AMP cyclohydrolase (EC 3.5.4.19); phosphoribosyl-ATP diphosphatase (EC 3.6.1.31). Genes: hisI (H8F01_01170, A0A7G8Q4W1)
  1-(5-phospho-beta-D-ribosyl)-5'-AMP + H2O = 1-(5-phospho-beta-D-ribosyl)-5-[(5-phospho-beta-D-ribosylamino)methylideneamino]imidazole-4-carboxamide [RHEA:20049]
  1-(5-phospho-beta-D-ribosyl)-ATP + H2O = 1-(5-phospho-beta-D-ribosyl)-5'-AMP + diphosphate + H(+) [RHEA:22828]
Step 4 of 9: 1-(5-phosphoribosyl)-5-[(5-phosphoribosylamino)methylideneamino]imidazole-4-carboxamide isomerase (EC 5.3.1.16). Genes: hisA (H8F01_01180, A0A7G8Q4W3)
  1-(5-phospho-beta-D-ribosyl)-5-[(5-phospho-beta-D-ribosylamino)methylideneamino]imidazole-4-carboxamide = 5-[(5-phospho-1-deoxy-D-ribulos-1-ylimino)methylamino]-1-(5-phospho-beta-D-ribosyl)imidazole-4-carboxamide [RHEA:15469]
Step 5 of 9: imidazole glycerol-phosphate synthase (EC 4.3.2.10). Genes: hisF (H8F01_01175, A0A7G8Q4W2)
  5-[(5-phospho-1-deoxy-D-ribulos-1-ylimino)methylamino]-1-(5-phospho-beta-D-ribosyl)imidazole-4-carboxamide + L-glutamine = D-erythro-1-(imidazol-4-yl)glycerol 3-phosphate + 5-amino-1-(5-phospho-beta-D-ribosyl)imidazole-4-carboxamide + L-glutamate + H(+) [RHEA:24793]
Step 5 of 9: imidazole glycerol-phosphate synthase (EC 4.3.2.10); glutaminase (EC 3.5.1.2). Genes: hisH (H8F01_01185, A0A7G8Q4W4)
  5-[(5-phospho-1-deoxy-D-ribulos-1-ylimino)methylamino]-1-(5-phospho-beta-D-ribosyl)imidazole-4-carboxamide + L-glutamine = D-erythro-1-(imidazol-4-yl)glycerol 3-phosphate + 5-amino-1-(5-phospho-beta-D-ribosyl)imidazole-4-carboxamide + L-glutamate + H(+) [RHEA:24793]
  L-glutamine + H2O = L-glutamate + NH4(+) [RHEA:15889]
Step 6 of 9: imidazoleglycerol-phosphate dehydratase (EC 4.2.1.19); histidinol-phosphatase (EC 3.1.3.15). Genes: hisB (H8F01_01190, A0A7G8Q4W5)
  D-erythro-1-(imidazol-4-yl)glycerol 3-phosphate = 3-(imidazol-4-yl)-2-oxopropyl phosphate + H2O [RHEA:11040]
  L-histidinol phosphate + H2O = L-histidinol + phosphate [RHEA:14465]
Step 7 of 9: histidinol-phosphate transaminase (EC 2.6.1.9). Genes: hisC (H8F01_01195, A0A7G8Q4W6)
  L-histidinol phosphate + 2-oxoglutarate = 3-(imidazol-4-yl)-2-oxopropyl phosphate + L-glutamate [RHEA:23744]
Step 9 of 9: histidinol dehydrogenase (EC 1.1.1.23). Genes: hisD (H8F01_01200, A0A7G8Q4W7)
  L-histidinol + 2 NAD(+) + H2O = L-histidine + 2 NADH + 3 H(+) [RHEA:20641]
